Pantothenate and CoA biosynthesis - Vibrio fluvialis
KEGG pathway vfl00770
Organism: Vibrio fluvialis (Prokaryotes > Bacteria > other Gammaproteobacteria > Vibrio)
Genes are placed on KEGG's reference pathway by orthology. The organism may not use every step.
Only part of this genome's gene assignments is listed here.
Class: Metabolism > Metabolism of cofactors and vitamins

Coenzyme A biosynthesis, pantothenate => CoA (module M00120, complete in this genome)
(1) Pantothenate => D-4'-Phosphopantothenate. ATP + Pantothenate <=> ADP + D-4'-Phosphopantothenate (R03018, EC 2.7.1.33). Catalysed by type I pantothenate kinase: AL536_19300.
(2) D-4'-Phosphopantothenate => (R)-4'-Phosphopantothenoyl-L-cysteine. CTP + D-4'-Phosphopantothenate + L-Cysteine <=> CMP + Diphosphate + (R)-4'-Phosphopantothenoyl-L-cysteine (R04231, EC 6.3.2.5). Catalysed by phosphopantothenoylcysteine decarboxylase / phosphopantothenate---cysteine ligase: coaBC (AL536_19760).
(3) (R)-4'-Phosphopantothenoyl-L-cysteine => Pantetheine 4'-phosphate. (R)-4'-Phosphopantothenoyl-L-cysteine <=> Pantetheine 4'-phosphate + CO2 (R03269, EC 4.1.1.36). Catalysed by phosphopantothenoylcysteine decarboxylase / phosphopantothenate---cysteine ligase: coaBC.
(4) Pantetheine 4'-phosphate <=> Dephospho-CoA. ATP + Pantetheine 4'-phosphate <=> Diphosphate + Dephospho-CoA (R03035, EC 2.7.7.3). Catalysed by pantetheine-phosphate adenylyltransferase: AL536_19715.
(5) Dephospho-CoA => CoA. ATP + Dephospho-CoA <=> ADP + CoA (R00130, EC 2.7.1.24). Catalysed by dephospho-CoA kinase: AL536_08145.

Pantothenate biosynthesis, valine/L-aspartate => pantothenate (module M00119, partly present)
(1) L-Valine <=> 3-Methyl-2-oxobutanoic acid. L-Valine + 2-Oxoglutarate <=> 3-Methyl-2-oxobutanoic acid + L-Glutamate (R01214, EC 2.6.1.42). Catalysed by branched-chain amino acid aminotransferase: AL536_20180.
(2) 3-Methyl-2-oxobutanoic acid => 2-Dehydropantoate. 5,10-Methylenetetrahydrofolate + 3-Methyl-2-oxobutanoic acid + H2O <=> Tetrahydrofolate + 2-Dehydropantoate (R01226, EC 2.1.2.11). Catalysed by 3-methyl-2-oxobutanoate hydroxymethyltransferase: panB (AL536_08250).
(3) 2-Dehydropantoate <=> (R)-Pantoate. (R)-Pantoate + NADP+ <=> 2-Dehydropantoate + NADPH + H+ (R02472, EC 1.1.1.169). Catalysed by 2-dehydropantoate 2-reductase: AL536_01755, AL536_17325.
(4) New starting compound: L-Aspartate => beta-Alanine. L-Aspartate <=> beta-Alanine + CO2 (R00489, EC 4.1.1.11). Catalysed by aspartate 1-decarboxylase: panP (AL536_15020).
(5) (R)-Pantoate + beta-Alanine => Pantothenate. ATP + (R)-Pantoate + beta-Alanine <=> AMP + Diphosphate + Pantothenate (R02473, EC 6.3.2.1). Catalysed by pantoate--beta-alanine ligase: AL536_08245.

Further reactions
- Pantetheine 4'-phosphate <=> Dephospho-CoA. Dephospho-CoA + H2O <=> Pantetheine 4'-phosphate + AMP (R03036, EC 3.6.1.9). Catalysed by nucleoside triphosphate diphosphatase: AL536_08030.
- CoA + Apo-[acyl-carrier protein] => Acyl-carrier protein + Adenosine 3',5'-bisphosphate. CoA + Apo-[acyl-carrier protein] <=> Adenosine 3',5'-bisphosphate + Acyl-carrier protein (R01625, EC 2.7.8.7). Catalysed by holo-[acyl-carrier protein] synthase: AL536_08010; enterobactin synthetase component D / holo-[acyl-carrier protein] synthase: AL536_11500.
- Acyl-carrier protein => Pantetheine 4'-phosphate + Apo-[acyl-carrier protein]. Acyl-carrier protein + H2O <=> Pantetheine 4'-phosphate + Apo-[acyl-carrier protein] (R01623, EC 3.1.4.14). Catalysed by acyl carrier protein phosphodiesterase: AL536_01990.
- Pyruvate => (S)-2-Acetolactate. (S)-2-Acetolactate + CO2 <=> 2 Pyruvate (R00226, EC 2.2.1.6). Catalysed by acetolactate synthase I/II/III large subunit: AL536_07880, AL536_20170; acetolactate synthase I/III small subunit: AL536_07885; acetolactate synthase II small subunit: AL536_20175.
- (S)-2-Acetolactate => (R)-2,3-Dihydroxy-3-methylbutanoate. (R)-2,3-Dihydroxy-3-methylbutanoate + NADP+ <=> (S)-2-Acetolactate + NADPH + H+ (R04439, EC 1.1.1.86). Catalysed by ketol-acid reductoisomerase: AL536_20000.
- (R)-2,3-Dihydroxy-3-methylbutanoate => 3-Methyl-2-oxobutanoic acid. (R)-2,3-Dihydroxy-3-methylbutanoate <=> 3-Methyl-2-oxobutanoic acid + H2O (R04441, EC 4.2.1.9). Catalysed by dihydroxy-acid dehydratase: AL536_20185.
- Pantetheine => Pantetheine 4'-phosphate. ATP + Pantetheine <=> ADP + Pantetheine 4'-phosphate (R02971, EC 2.7.1.33). Catalysed by type I pantothenate kinase: AL536_19300.
- N-((R)-Pantothenoyl)-L-cysteine => (R)-4'-Phosphopantothenoyl-L-cysteine. ATP + N-((R)-Pantothenoyl)-L-cysteine <=> ADP + (R)-4'-Phosphopantothenoyl-L-cysteine (R04391, EC 2.7.1.33). Catalysed by type I pantothenate kinase: AL536_19300.

Modules complete in this genome
- Valine/isoleucine biosynthesis, pyruvate => valine / 2-oxobutanoate => isoleucine (M00019)
- Coenzyme A biosynthesis, pantothenate => CoA (M00120)
